L-arginine biosynthesis in Allocoprococcus comes

Class: Amino-acid biosynthesis. Proteins placed by automatic annotation (unreviewed entries).

Sub-pathway: N(2)-acetyl-L-ornithine from L-glutamate
Step 1 of 4: amino-acid N-acetyltransferase (EC 2.3.1.1); glutamate N-acetyltransferase (EC 2.3.1.35). Genes: argJ (DWX03_09355, A0A3R6FPG3)
  L-glutamate + acetyl-CoA = N-acetyl-L-glutamate + CoA + H(+) [RHEA:24292]
  N(2)-acetyl-L-ornithine + L-glutamate = N-acetyl-L-glutamate + L-ornithine [RHEA:15349]
Step 2 of 4: acetylglutamate kinase (EC 2.7.2.8). Genes: argB (DWX03_09350, A0A174BQI9)
  N-acetyl-L-glutamate + ATP = N-acetyl-L-glutamyl 5-phosphate + ADP [RHEA:14629]
Step 3 of 4: N-acetyl-gamma-glutamyl-phosphate reductase (EC 1.2.1.38). Genes: argC (DWX03_09365, A0A174LQE0)
  N-acetyl-L-glutamate 5-semialdehyde + phosphate + NADP(+) = N-acetyl-L-glutamyl 5-phosphate + NADPH + H(+) [RHEA:21588]
Step 4 of 4: acetylornithine transaminase (EC 2.6.1.11). Genes: argD (DWX03_09345, A0A3R5X4N2)
  N(2)-acetyl-L-ornithine + 2-oxoglutarate = N-acetyl-L-glutamate 5-semialdehyde + L-glutamate [RHEA:18049]

Sub-pathway: carbamoyl phosphate from bicarbonate
Step 1 of 1: carbamoyl-phosphate synthase (glutamine-hydrolyzing) (EC 6.3.5.5). Genes: carA (DWX03_01070, A0A174L211)
  hydrogencarbonate + L-glutamine + 2 ATP + H2O = carbamoyl phosphate + L-glutamate + 2 ADP + phosphate + 2 H(+) [RHEA:18633]
  L-glutamine + H2O = L-glutamate + NH4(+) [RHEA:15889]
Step 1 of 1: carbamoyl-phosphate synthase (glutamine-hydrolyzing) (EC 6.3.5.5); carbamoyl-phosphate synthase (ammonia) (EC 6.3.4.16). Genes: carB (DWX03_01075, A0A412QPU9)
  hydrogencarbonate + L-glutamine + 2 ATP + H2O = carbamoyl phosphate + L-glutamate + 2 ADP + phosphate + 2 H(+) [RHEA:18633]
  hydrogencarbonate + NH4(+) + 2 ATP = carbamoyl phosphate + 2 ADP + phosphate + 2 H(+) [RHEA:18029]

Sub-pathway: L-arginine from L-ornithine and carbamoyl phosphate
Step 2 of 3: argininosuccinate synthase (EC 6.3.4.5). Genes: argG (DWX03_09405, A0A174LMH3)
  L-citrulline + L-aspartate + ATP = 2-(N(omega)-L-arginino)succinate + AMP + diphosphate + H(+) [RHEA:10932]
Step 3 of 3: argininosuccinate lyase (EC 4.3.2.1). Genes: argH (DWX03_03315, A0A3R5XES0)
  2-(N(omega)-L-arginino)succinate = fumarate + L-arginine [RHEA:24020]

Not placed at a step:
Other members. Genes: argR (DWX03_02840, A0A174K2P4)
